# Glycine, serine and threonine metabolism - Fontisphaera persica
KEGG pathway fpes00260
Organism: Fontisphaera persica (Prokaryotes > Bacteria > Verrucomicrobiota > Fontisphaera)
Genes are placed on KEGG's reference pathway by orthology. The organism may not use every step.
Class: Metabolism > Amino acid metabolism

[Threonine biosynthesis, aspartate => homoserine => threonine (module M00018, complete in this genome)]
Step 1: L-Aspartate => 4-Phospho-L-aspartate. ATP + L-Aspartate <=> ADP + 4-Phospho-L-aspartate (R00480, EC 2.7.2.4). Catalysed by aspartate kinase: NXS98_12590.
Step 2: 4-Phospho-L-aspartate => L-Aspartate 4-semialdehyde. L-Aspartate 4-semialdehyde + Orthophosphate + NADP+ <=> 4-Phospho-L-aspartate + NADPH + H+ (R02291, EC 1.2.1.11). Catalysed by aspartate-semialdehyde dehydrogenase: NXS98_04410.
Step 3: L-Aspartate 4-semialdehyde <=> L-Homoserine. L-Homoserine + NAD+ <=> L-Aspartate 4-semialdehyde + NADH + H+ (R01773, EC 1.1.1.3). Catalysed by homoserine dehydrogenase: NXS98_02510. Alternatively: L-Homoserine + NADP+ <=> L-Aspartate 4-semialdehyde + NADPH + H+ (R01775, EC 1.1.1.3). Catalysed by homoserine dehydrogenase: NXS98_02510.
Step 4: L-Homoserine => O-Phospho-L-homoserine. ATP + L-Homoserine <=> ADP + O-Phospho-L-homoserine (R01771, EC 2.7.1.39). Catalysed by phosphoserine / homoserine phosphotransferase: thrH (NXS98_06845).
Step 5: O-Phospho-L-homoserine => L-Threonine. O-Phospho-L-homoserine + H2O <=> L-Threonine + Orthophosphate (R01466, EC 4.2.3.1). Catalysed by threonine synthase: thrC (NXS98_12405).

[Glycine cleavage system (module M00621, complete in this genome)]
Step 1: Glycine + Lipoylprotein <=> [Protein]-S8-aminomethyldihydrolipoyllysine + CO2 (R03425, EC 1.4.4.2). Catalysed by glycine cleavage system P protein (glycine dehydrogenase): gcvP (NXS98_08560).
Step 2: [Protein]-S8-aminomethyldihydrolipoyllysine + Tetrahydrofolate <=> Dihydrolipoylprotein + 5,10-Methylenetetrahydrofolate + Ammonia (R04125, EC 2.1.2.10). Catalysed by glycine cleavage system T protein (aminomethyltransferase): gcvT (NXS98_05785).
Step 3: Dihydrolipoylprotein => Lipoylprotein. Dihydrolipoylprotein + NAD+ <=> Lipoylprotein + NADH + H+ (R03815, EC 1.8.1.4). Catalysed by dihydrolipoyl dehydrogenase: lpdA (NXS98_01650), lpdA (NXS98_17375).
Step 4: From the substrate of step 2: Glycine + Tetrahydrofolate => Ammonia + 5,10-Methylenetetrahydrofolate. Glycine + Tetrahydrofolate + NAD+ <=> 5,10-Methylenetetrahydrofolate + Ammonia + CO2 + NADH + H+ (R01221, EC 1.4.1.27). Catalysed by glycine cleavage system P protein (glycine dehydrogenase): gcvP; dihydrolipoyl dehydrogenase: lpdA; glycine cleavage system T protein (aminomethyltransferase): gcvT; glycine cleavage system H protein: gcvH (NXS98_05790).

[Serine biosynthesis, glycerate-3P => serine (module M00020, partly present)]
Step 1: 3-Phospho-D-glycerate <=> 3-Phosphonooxypyruvate. 3-Phospho-D-glycerate + NAD+ <=> 3-Phosphonooxypyruvate + NADH + H+ (R01513, EC 1.1.1.95). Catalysed by D-3-phosphoglycerate dehydrogenase / 2-oxoglutarate reductase: serA (NXS98_12065).
Step 2: 3-Phosphonooxypyruvate <=> O-Phospho-L-serine. Reaction R04173. No gene is listed for this step.
Step 3: O-Phospho-L-serine => L-Serine. O-Phospho-L-serine + H2O <=> L-Serine + Orthophosphate (R00582, EC 3.1.3.3). Catalysed by phosphoserine / homoserine phosphotransferase: thrH.

[Further reactions]
Glycine <=> L-Serine. 5,10-Methylenetetrahydrofolate + Glycine + H2O <=> Tetrahydrofolate + L-Serine (R00945, EC 2.1.2.1). Catalysed by glycine hydroxymethyltransferase: rpiB (NXS98_06980).
L-Threonine <=> Glycine. L-Threonine <=> Glycine + Acetaldehyde (R00751, EC 4.1.2.48). Catalysed by threonine aldolase: NXS98_02215.
Glycine <=> L-2-Amino-3-oxobutanoic acid. Acetyl-CoA + Glycine <=> CoA + L-2-Amino-3-oxobutanoic acid (R00371, EC 2.3.1.29). Catalysed by glycine C-acetyltransferase: NXS98_00720, bioF (NXS98_12785).
Glycine <=> L-Allothreonine. L-Allothreonine <=> Glycine + Acetaldehyde (R06171, EC 4.1.2.48). Catalysed by threonine aldolase: NXS98_02215.
L-Threonine => L-2-Amino-3-oxobutanoic acid. L-Threonine + NAD+ <=> L-2-Amino-3-oxobutanoic acid + NADH + H+ (R01465, EC 1.1.1.103). Catalysed by threonine 3-dehydrogenase: tdh (NXS98_00715).
L-Serine => Phosphatidylserine. CDP-diacylglycerol + L-Serine <=> CMP + Phosphatidylserine (R01800, EC 2.7.8.8). Catalysed by CDP-diacylglycerol---serine O-phosphatidyltransferase: pssA (NXS98_03840).
L-Serine => L-Tryptophan. L-Serine + Indoleglycerol phosphate <=> L-Tryptophan + D-Glyceraldehyde 3-phosphate + H2O (R02722, EC 4.2.1.20). Catalysed by tryptophan synthase alpha chain: trpA (NXS98_15785); tryptophan synthase beta chain: trpB (NXS98_06500); tryptophan synthase beta chain: NXS98_11815.
D-Glycerate <=> Hydroxypyruvate. D-Glycerate + NAD+ <=> Hydroxypyruvate + NADH + H+ (R01388, EC 1.1.1.29). Catalysed by glycerate dehydrogenase: NXS98_01565.
D-Glycerate => 2-Phospho-D-glycerate. D-Glycerate + ATP <=> 2-Phospho-D-glycerate + ADP (R08572, EC 2.7.1.165). Catalysed by glycerate 2-kinase: NXS98_13745.
2-Phospho-D-glycerate <=> 3-Phospho-D-glycerate (R01518, EC 5.4.2.12). Catalysed by 2,3-bisphosphoglycerate-independent phosphoglycerate mutase: NXS98_01935.

[Modules complete in this genome]
Threonine biosynthesis, aspartate => homoserine => threonine (M00018)
Glycine cleavage system (M00621)
